AGORA2 Clostridium asparagiforme DSM 15981: Cell wall biosynthesis
Organism: Clostridium asparagiforme DSM 15981
31 reactions and 27 genes.

reaction | equation | compartment | EC | gene rule | PMID
CDP-glycerol polyglycerophosphate glycerophosphotransferase | N-Acetyl-beta-D-mannosaminyl-1,4-N-acetyl-D- glucosaminyldiphosphoundecaprenol + 45 CDPglycerol ⇌ 45 CMP + 45 H+ + Prenol-45n teichoic acid | cytosol | - | - | -
D-alanine-polyphosphoribitol ligase | 45 D-alanine + 45 ATP + Prenol-45n teichoic acid → 45 AMP + 45 H2O + 45 Diphosphate + Prenol-45n teichoic acid-alanine substituted | cytosol | - | - | -
Teichoic acid D-alanine substituted export | Peptidoglycan polymer (n-1 subunits) + Prenol-45n teichoic acid-alanine substituted ⇌ glycerol teichoic acid (n=45), linked, D-ala substituted + Undecaprenyl phosphate | cytosol | - | (518636.5.peg.4214 and 518636.5.peg.436) or (518636.5.peg.436 and 518636.5.peg.885) | -
UDP-N-acetylglucosamine:undecaprenylphosphate N-acetylglucosamine -1-phosphate transferase | UDP-N-acetyl-alpha-D-glucosamine(2-) + Undecaprenyl phosphate → UMP + Undecaprenyl diphospho N-acetyl-glucosamine | cytosol | 2.7.8.33 | - | -
Minor teichoic acid synthesis (n=30) | H2O + 30 UDP-N-acetyl-D-galactosamine(2-) + 30 UDPglucose ⇌ minor teichoic acid (acetylgalactosamine glucose phosphate, n=30) + 30 UDP + 30 UMP | cytosol | - | - | -
phospho-N-acetylmuramoyl-pentapeptide-transferase (gamma-glutamate) | UDP-N-acetylmuramoyl-L-alanyl-gamma-D-glutamyl-L-lysyl-D-alanyl-D-alanine + Undecaprenyl phosphate → Undecaprenyl-diphospho-N-acetylmuramoyl-L-alanyl-gamma-D-glutamyl-L-lysyl-D-alanyl-D-alanine + UMP | cytosol | 2.7.8.13 | 518636.5.peg.2431 | -
UDP-N-acetylglucosamine-N-acetylmuramyl-(pentapeptide)pyrophosphoryl-undecaprenol N-acetylglucosamine transferase | Undecaprenyl-diphospho-N-acetylmuramoyl-L-alanyl-gamma-D-glutamyl-L-lysyl-D-alanyl-D-alanine + UDP-N-acetyl-alpha-D-glucosamine(2-) → H+ + Undecaprenyl-diphospho-N-acetylmuramoyl-(N-acetylglucosamine)-L-alanyl-gamma-D-glutamyl-L-lysyl-D-alanyl-D-alanine + UDP | cytosol | 2.4.1.227 | 518636.5.peg.549 | -
glutamine synthetase (uaaGgla) | ATP + Ammonium + Undecaprenyl-diphospho-N-acetylmuramoyl-(N-acetylglucosamine)-L-alanyl-gamma-D-glutamyl-L-lysyl-D-alanyl-D-alanine → ADP + H+ + phosphate + Undecaprenyl-diphospho-N-acetylmuramoyl-(N-acetylglucosamine)-L-alanyl-D-isoglutaminyl-L-lysyl-D-alanyl-D-alanine | cytosol | 6.3.1.2 | 518636.5.peg.1309 or 518636.5.peg.1893 | -
phospho-N-acetylmuramoyl-pentapeptide-transferase (meso-2,6-diaminopimelate) | Undecaprenyl phosphate + UDP-N-acetylmuramoyl-L-alanyl-D-glutamyl-meso-2,6-diaminopimeloyl-D-alanyl-D-alanine → Undecaprenyl-diphospho-N-acetylmuramoyl-L-alanyl-D-glutamyl-meso-2,6-diaminopimeloyl-D-alanyl-D-alanine + UMP | cytosol | 2.7.8.13 | 518636.5.peg.2431 | -
UDP-N-acetylglucosamine-N-acetylmuramyl-(pentapeptide)pyrophosphoryl-undecaprenol N-acetylglucosamine transferase | UDP-N-acetyl-alpha-D-glucosamine(2-) + Undecaprenyl-diphospho-N-acetylmuramoyl-L-alanyl-D-glutamyl-meso-2,6-diaminopimeloyl-D-alanyl-D-alanine → H+ + Undecaprenyl-diphospho-N-acetylmuramoyl-(N-acetylglucosamine)-L-ala-D-glu-meso-2,6-diaminopimeloyl-D-ala-D-ala + UDP | cytosol | 2.4.1.227 | 518636.5.peg.549 | -
glutamine synthetase (uaagmda) | ATP + Ammonium + Undecaprenyl-diphospho-N-acetylmuramoyl-(N-acetylglucosamine)-L-ala-D-glu-meso-2,6-diaminopimeloyl-D-ala-D-ala → ADP + H+ + phosphate + Undecaprenyl-diphospho-N-acetylmuramoyl-(N-acetylglucosamine)-L-alanyl-D-glutaminyl-meso-2,6-diaminopimeloyl-D-alanyl-D-alanine | cytosol | 6.3.1.2 | 518636.5.peg.1309 or 518636.5.peg.1893 | -
Peptidoglycan subunit synthesis | Peptidoglycan polymer (n-1 subunits) + H+ + Undecaprenyl-diphospho-N-acetylmuramoyl-(N-acetylglucosamine)-L-ala-D-glu-meso-2,6-diaminopimeloyl-D-ala-D-ala → Peptidoglycan polymer (n subunits) + CO2 + Undecaprenyl diphosphate | cytosol | - | 518636.5.peg.3980 or (518636.5.peg.4789 and 518636.5.peg.4790) or 518636.5.peg.587 | -
undecaprenyl-diphosphatase | H2O + Undecaprenyl diphosphate → H+ + phosphate + Undecaprenyl phosphate | cytosol | 3.6.1.27 | 518636.5.peg.3112 and 518636.5.peg.3113 | -
Teichoic acid glucose substituted export | Peptidoglycan polymer (n-1 subunits) + Prenol-45n teichoic acid-glucose substituted ⇌ glycerol teichoic acid (n=45), linked, glucose substituted + Undecaprenyl phosphate | cytosol | - | (518636.5.peg.4214 and 518636.5.peg.436) or (518636.5.peg.436 and 518636.5.peg.885) | -
Teichoic acid unsubstituted export | Peptidoglycan polymer (n-1 subunits) + Prenol-45n teichoic acid ⇌ glycerol teichoic acid (n=45), linked, unsubstituted + Undecaprenyl phosphate | cytosol | - | (518636.5.peg.4214 and 518636.5.peg.436) or (518636.5.peg.436 and 518636.5.peg.885) | -
Polyglycerol-phosphate alpha-glucosyltransferase | Prenol-45n teichoic acid + 45 UDPglucose ⇌ 45 H+ + Prenol-45n teichoic acid-glucose substituted + 45 UDP | cytosol | - | - | -
Ethanolamine ammonia-lyase | Ethanolamine → Acetaldehyde + Ammonium | cytosol | 4.3.1.7 | 518636.5.peg.382 and 518636.5.peg.383 | -
glucosamine-1-phosphate N-acetyltransferase | Acetyl-CoA + D-Glucosamine 1-phosphate → N-Acetyl-D-glucosamine 1-phosphate + CoA + H+ | cytosol | 2.3.1.157 | 518636.5.2176_4_5.peg | -
glutamine synthetase (uaaAgld) | ATP + Ammonium + Undecaprenyl-diphospho-N-acetylmuramoyl-(N-acetylglucosamine)-L-alanyl-D-glutamyl-L-lysyl-D-alanyl-D-alanine → ADP + H+ + phosphate + Undecaprenyl-diphospho-N-acetylmuramoyl-(N-acetylglucosamine)-L-alanyl-D-glutaminyl-L-lysyl-D-alanyl-D-alanine | cytosol | 6.3.1.2 | 518636.5.peg.1309 or 518636.5.peg.1893 | -
Hexadecanoyl(palmitoyl)-glycerol-3-phosphate O-acyltransferase | Glycerol 3-phosphate + fa6coa,Iso-C16:0 CoA Isohexadecanoyl-CoA ⇌ 1-hexadecanoyl-sn-glycerol 3-phosphate + CoA | cytosol | - | 518636.5.peg.4685 | -
phosphoglucosamine mutase | D-Glucosamine 1-phosphate ⇌ D-Glucosamine 6-phosphate | cytosol | 5.4.2.10 | 518636.5.353_3.peg or 518636.5.869_3.peg | -
Stearoyl-glycerol-3-phosphate O-acyltransferase | Glycerol 3-phosphate + Stearoyl-CoA (n-C18:0CoA) → 1-octadecanoyl-sn-glycerol 3-phosphate + CoA | cytosol | - | 518636.5.peg.4685 | -
Tetradecanoyl-CoA(myristoyl)-glycerol-3-phosphate O-acyltransferase | Glycerol 3-phosphate + Tetradecanoyl-CoA (n-C14:0CoA) ⇌ 1-tetradecanoyl-sn-glycerol 3-phosphate + CoA | cytosol | - | 518636.5.peg.4685 | -
DTDP-4-Dehydrorhamnose 3, 5-Epimerase | dTDP-4-dehydro-6-deoxy-alpha-D-glucose(2-) → dTDP-4-dehydro-6-deoxy-L-mannose(2-) | cytosol | 5.1.3.13 | 518636.5.peg.435 | -
UDP-N-acetylenolpyruvoylglucosamine reductase | H+ + NADPH + UDP-N-acetyl-3-O-(1-carboxyvinyl)-D-glucosamine → NADP+ + UDP-N-acetylmuramate | cytosol | 1.1.1.158 | 518636.5.peg.2343 | -
UDP-N-acetylmuramoyl-L-alanine synthetase | L-alanine + ATP + UDP-N-acetylmuramate → ADP + H+ + phosphate + UDP-N-acetylmuramoyl-L-alanine | cytosol | 6.3.2.8 | 518636.5.peg.1849 | -
UDP-N-acetylmuramoyl-L-alanyl-D-glutamate synthetase | ATP + D-Glutamate + UDP-N-acetylmuramoyl-L-alanine → ADP + H+ + phosphate + UDP-N-acetylmuramoyl-L-alanyl-D-glutamate | cytosol | 6.3.2.9 | 518636.5.peg.2430 or 518636.5.peg.910 | -
UDP-N-acetylmuramoyl-L-alanyl-D-glutamyl-meso-2,6-diaminopimelate synthetase | meso-2,6-Diaminoheptanedioate + ATP + UDP-N-acetylmuramoyl-L-alanyl-D-glutamate → ADP + H+ + phosphate + UDP-N-acetylmuramoyl-L-alanyl-D-gamma-glutamyl-meso-2,6-diaminopimelate | cytosol | 6.3.2.13 | 518636.5.peg.4434 | -
UDP-N-acetylmuramoyl-L-alanyl-D-glutamyl-meso-2,6-diaminopimeloyl-D-alanyl-D-alanine synthetase | D-Alanyl-D-alanine + ATP + UDP-N-acetylmuramoyl-L-alanyl-D-gamma-glutamyl-meso-2,6-diaminopimelate → ADP + H+ + phosphate + UDP-N-acetylmuramoyl-L-alanyl-D-glutamyl-meso-2,6-diaminopimeloyl-D-alanyl-D-alanine | cytosol | 6.3.2.15 | 518636.5.peg.4435 | -
Undecaprenyl diphosphate synthase | Farnesyl diphosphate + 8 Isopentenyl diphosphate → 8 Diphosphate + Undecaprenyl diphosphate | cytosol | 2.5.1.31 | - | -
URFGTT | 2-Octaprenyl-6-methoxy-1,4-benzoquinone + S-Adenosyl-L-methionine → 2-Octaprenyl-3-methyl-6-methoxy-1,4-benzoquinone + S-Adenosyl-L-homocysteine + H+ | cytosol | 2.1.1.- | 518636.5.1923_13.peg | -

Genes: 518636.5.peg.382, 518636.5.peg.383, 518636.5.2176_4_5.peg, 518636.5.peg.1309, 518636.5.peg.1893, 518636.5.peg.4685, 518636.5.peg.2431, 518636.5.peg.3980, 518636.5.peg.4789, 518636.5.peg.4790, 518636.5.peg.587, 518636.5.353_3.peg, 518636.5.869_3.peg, 518636.5.peg.435, 518636.5.peg.4214, 518636.5.peg.436, 518636.5.peg.885, 518636.5.peg.4434, 518636.5.peg.549, 518636.5.peg.2430, 518636.5.peg.910, 518636.5.peg.1849, 518636.5.peg.2343, 518636.5.peg.3112, 518636.5.peg.3113, 518636.5.peg.4435, 518636.5.1923_13.peg